Photosynthesis > photorespiration > aminotransferase activities > serine-glyoxylate transaminase
Helianthus annuus, MapMan bin assignment (PLAZA 5.0)

Identifier: 1.3.3.2
Parent bin: Photosynthesis > photorespiration > aminotransferase activities

Genes assigned to this bin (1):
- HanXRQChr12g0381201
